Organism: Malassezia restricta CBS 7877. Proteins placed by automatic annotation (unreviewed entries).

Member: tetrahydrofolate synthase (EC 6.3.2.17). Genes: MET7 (DNF11_2004, A0A3G2S4K7)
  (6S)-5,6,7,8-tetrahydrofolyl-(gamma-L-Glu)(n) + L-glutamate + ATP = (6S)-5,6,7,8-tetrahydrofolyl-(gamma-L-Glu)(n+1) + ADP + phosphate + H(+) [RHEA:10580]
Other members. Genes: FOL3 (DNF11_0450, A0A3G2S0A2)

Pathway: tetrahydrofolylpolyglutamate biosynthesis (cofactor biosynthesis) in Malassezia restricta CBS 7877.
